Organism: Setaria viridis
Source: MapMan bin assignment (PLAZA 5.0)

Genes assigned to this bin (1):
- LOC117849930 (serine/threonine-protein kinase STN8, chloroplastic)

MapMan bin: Photosynthesis > photophosphorylation > photosystem II > photosynthetic acclimation > regulatory phosphorylation > protein kinase (STN8)
Identifier: 1.1.1.5.1.2
Parent bin: Photosynthesis > photophosphorylation > photosystem II > photosynthetic acclimation > regulatory phosphorylation
